One subsystem of Gut microbiome atlas model msp_1032, a genome-scale metabolic model of unclassified Clostridiales 6 (metagenomic species pangenome msp_1032): 7 reactions.
The model file names no subsystems; reactions are grouped by the subsystem or pathway that their identifiers have in BiGG, VMH, KEGG or MetaCyc, so a group may be only a fragment of its pathway.

1. L-Phenylalanine:2-oxoglutarate aminotransferase, EC 2.6.1.1, 2.6.1.1, 2.6.1.9, 2.6.1.5, 2.6.1.57, 2.6.1.58, 2.6.1.9
   2-Oxoglutarate + L-Phenylalanine <=> L-Glutamate + Phenylpyruvate  (cytosol)

2. Succinyl-CoA:acetyl-CoA C-acyltransferase, EC 2.3.1.16, 2.3.1.174
   CoA + 3-Oxoadipyl-CoA => Acetyl-CoA + Succinyl-CoA  (cytosol)

3. Phenylpropanoate:NAD+ delta2-oxidoreductase, EC 1.3.1.31
   NADH + H+ + (E)-Cinnamate => NAD + Phenylpropanoate  (cytosol)

4. 2-phenylacetamide amidohydrolase, EC 3.5.1.4
   H2O + H+ + 2-Phenylacetamide <=> NH3 + PACT  (cytosol)

5. Phenylacetate:CoA ligase, EC 6.2.1.30
   ATP + CoA + PACT => PPi + AMP + Phenylacetyl-CoA  (cytosol)

6. (S)-3-hydroxyacyl-CoA:NAD+ oxidoreductase, EC 1.1.1.35
   NADH + H+ + 3-Oxoadipyl-CoA => NAD + (3S)-3-Hydroxyadipyl-CoA  (cytosol)

7. (3S)-3-hydroxyacyl-CoA hydro-lyase, EC 4.2.1.17
   H2O + 5-Carboxy-2-pentenoyl-CoA => (3S)-3-Hydroxyadipyl-CoA  (cytosol)

Subsystem: Phenylalanine metabolism